# Methane metabolism - Acidithiobacillus ferridurans
KEGG pathway afj00680
Organism: Acidithiobacillus ferridurans (Prokaryotes > Bacteria > other Pseudomonadota > Acidithiobacillus)
Derived from the reference map by orthology, which does not show that the pathway is active here.
Class: Metabolism > Energy metabolism

[Serine biosynthesis, glycerate-3P => serine (module M00020, partly present)]
(1) 3-Phospho-D-glycerate => 3-Phosphonooxypyruvate. 3-Phospho-D-glycerate + NAD+ <=> 3-Phosphonooxypyruvate + NADH + H+ (R01513, EC 1.1.1.95). Catalysed by D-3-phosphoglycerate dehydrogenase / 2-oxoglutarate reductase: AFERRID_21180.
(2) 3-Phosphonooxypyruvate => O-Phospho-L-serine. Reaction R04173. No gene is listed for this step.
(3) O-Phospho-L-serine => L-Serine. O-Phospho-L-serine + H2O <=> L-Serine + Orthophosphate (R00582, EC 3.1.3.3). Catalysed by phosphoserine phosphatase: AFERRID_10390.

[Formaldehyde assimilation, xylulose monophosphate pathway (module M00344, partly present)]
(1) Formaldehyde => Glycerone. Reaction R01440. No gene is listed for this step.
(2) Glycerone => Glycerone phosphate. Reaction R01011. No gene is listed for this step.
(3) Glycerone phosphate <=> D-Fructose 1,6-bisphosphate. D-Fructose 1,6-bisphosphate <=> Glycerone phosphate + D-Glyceraldehyde 3-phosphate (R01068, EC 4.1.2.13). Catalysed by fructose-bisphosphate aldolase, class II: AFERRID_15420, AFERRID_24640; fructose-bisphosphate aldolase / 6-deoxy-5-ketofructose 1-phosphate synthase: AFERRID_27730.
(4) D-Fructose 1,6-bisphosphate => D-Fructose 6-phosphate. D-Fructose 1,6-bisphosphate + H2O <=> D-Fructose 6-phosphate + Orthophosphate (R00762, EC 3.1.3.11). Catalysed by fructose-1,6-bisphosphatase II: AFERRID_15370; fructose-1,6-bisphosphatase I: AFERRID_12190.

[Further reactions]
Glycine => L-Serine. 5,10-Methylenetetrahydrofolate + Glycine + H2O <=> Tetrahydrofolate + L-Serine (R00945, EC 2.1.2.1). Catalysed by glycine hydroxymethyltransferase: AFERRID_11040.
2-Phospho-D-glycerate <=> Phosphoenolpyruvate. 2-Phospho-D-glycerate <=> Phosphoenolpyruvate + H2O (R00658, EC 4.2.1.11). Catalysed by enolase 1/2/3: AFERRID_07540, AFERRID_20840.
Phosphoenolpyruvate => Oxaloacetate. Orthophosphate + Oxaloacetate <=> H2O + Phosphoenolpyruvate + CO2 (R00345, EC 4.1.1.31). Catalysed by phosphoenolpyruvate carboxylase: AFERRID_28520.
Oxaloacetate => (S)-Malate. (S)-Malate + NAD+ <=> Oxaloacetate + NADH + H+ (R00342, EC 1.1.1.37). Catalysed by malate dehydrogenase: AFERRID_09490.
Acetate <=> Acetyl phosphate. ATP + Acetate <=> ADP + Acetyl phosphate (R00315, EC 2.7.2.1). Catalysed by acetate kinase: AFERRID_00540, AFERRID_27790.
Acetate <=> Acetyl-CoA. ATP + Acetate + CoA <=> AMP + Diphosphate + Acetyl-CoA (R00235, EC 6.2.1.1). Catalysed by acetyl-CoA synthetase: AFERRID_29640.
(2R)-3-Sulfolactate => 3-Sulfopyruvate. (2R)-3-Sulfolactate + NAD+ <=> 3-Sulfopyruvate + NADH + H+ (R07136, EC 1.1.1.37). Catalysed by malate dehydrogenase: AFERRID_09490.
D-Fructose 6-phosphate => D-Fructose 1,6-bisphosphate. ATP + D-Fructose 6-phosphate <=> ADP + D-Fructose 1,6-bisphosphate (R00756, EC 2.7.1.11). Catalysed by 6-phosphofructokinase 2: AFERRID_27760.
L-Serine => 5,10-Methylenetetrahydromethanopterin. L-Serine + 5,6,7,8-Tetrahydromethanopterin <=> 5,10-Methylenetetrahydromethanopterin + Glycine + H2O (R09099, EC 2.1.2.1). Catalysed by glycine hydroxymethyltransferase: AFERRID_11040.
2-Phospho-D-glycerate <=> 3-Phospho-D-glycerate (R01518, EC 5.4.2.12). Catalysed by 2,3-bisphosphoglycerate-independent phosphoglycerate mutase: AFERRID_17550, AFERRID_27840.
Pyruvate => Phosphoenolpyruvate. ATP + Pyruvate + H2O <=> AMP + Phosphoenolpyruvate + Orthophosphate (R00199, EC 2.7.9.2). Catalysed by pyruvate, water dikinase: AFERRID_27850.
Formaldehyde <=> S-(Hydroxymethyl)glutathione. Glutathione + Formaldehyde <=> S-(Hydroxymethyl)glutathione (R06982, EC 4.4.1.22). Catalysed by S-(hydroxymethyl)glutathione synthase: AFERRID_19300.
S-(Hydroxymethyl)glutathione => S-Formylglutathione. S-(Hydroxymethyl)glutathione + NAD+ <=> S-Formylglutathione + NADH + H+ (R06983, EC 1.1.1.284). Catalysed by S-(hydroxymethyl)glutathione dehydrogenase / alcohol dehydrogenase: AFERRID_19310, AFERRID_27350.
S-Formylglutathione => Formate. S-Formylglutathione + H2O <=> Formate + Glutathione (R00527, EC 3.1.2.12). Catalysed by S-formylglutathione hydrolase: AFERRID_19320, AFERRID_27340.
